Organism: Goekera deserti. Proteins placed by automatic annotation (unreviewed entries).

Sub-pathway: N(2)-acetyl-L-ornithine from L-glutamate
Step 1 of 4: amino-acid N-acetyltransferase (EC 2.3.1.1); glutamate N-acetyltransferase (EC 2.3.1.35). Genes: argJ (G1H19_17875, A0A7K3WJG4)
  L-glutamate + acetyl-CoA = N-acetyl-L-glutamate + CoA + H(+) [RHEA:24292]
  N(2)-acetyl-L-ornithine + L-glutamate = N-acetyl-L-glutamate + L-ornithine [RHEA:15349]
Step 2 of 4: acetylglutamate kinase (EC 2.7.2.8). Genes: argB (G1H19_17870, A0A7K3WIU9)
  N-acetyl-L-glutamate + ATP = N-acetyl-L-glutamyl 5-phosphate + ADP [RHEA:14629]
Step 3 of 4: N-acetyl-gamma-glutamyl-phosphate reductase (EC 1.2.1.38). Genes: argC (G1H19_17880, A0A7K3WH75)
  N-acetyl-L-glutamate 5-semialdehyde + phosphate + NADP(+) = N-acetyl-L-glutamyl 5-phosphate + NADPH + H(+) [RHEA:21588]
Step 4 of 4: acetylornithine transaminase (EC 2.6.1.11). Genes: argD (G1H19_17865, A0A7K3WH91)
  N(2)-acetyl-L-ornithine + 2-oxoglutarate = N-acetyl-L-glutamate 5-semialdehyde + L-glutamate [RHEA:18049]

Sub-pathway: carbamoyl phosphate from bicarbonate
Step 1 of 1: carbamoyl-phosphate synthase (glutamine-hydrolyzing) (EC 6.3.5.5). Genes: carA (G1H19_04605, A0A7K3WAC7)
  hydrogencarbonate + L-glutamine + 2 ATP + H2O = carbamoyl phosphate + L-glutamate + 2 ADP + phosphate + 2 H(+) [RHEA:18633]
  L-glutamine + H2O = L-glutamate + NH4(+) [RHEA:15889]
Step 1 of 1: carbamoyl-phosphate synthase (glutamine-hydrolyzing) (EC 6.3.5.5); carbamoyl-phosphate synthase (ammonia) (EC 6.3.4.16). Genes: carB (G1H19_04600, A0A7K3WCQ2)
  hydrogencarbonate + L-glutamine + 2 ATP + H2O = carbamoyl phosphate + L-glutamate + 2 ADP + phosphate + 2 H(+) [RHEA:18633]
  hydrogencarbonate + NH4(+) + 2 ATP = carbamoyl phosphate + 2 ADP + phosphate + 2 H(+) [RHEA:18029]

Sub-pathway: L-arginine from L-ornithine and carbamoyl phosphate
Step 2 of 3: argininosuccinate synthase (EC 6.3.4.5). Genes: argG (G1H19_17850, A0A7K3WH84)
  L-citrulline + L-aspartate + ATP = 2-(N(omega)-L-arginino)succinate + AMP + diphosphate + H(+) [RHEA:10932]
Step 3 of 3: argininosuccinate lyase (EC 4.3.2.1). Genes: argH (G1H19_17845, A0A7K3WHA9)
  2-(N(omega)-L-arginino)succinate = fumarate + L-arginine [RHEA:24020]

Not placed at a step:
Other members. Genes: argR (G1H19_17855, A0A7K3WHJ2)

Pathway: L-arginine biosynthesis (amino-acid biosynthesis) in Goekera deserti.
